Monobactam biosynthesis - Stenomitos frigidus
KEGG pathway sfri00261
Organism: Stenomitos frigidus (Prokaryotes > Bacteria > Cyanobacteriota > Stenomitos)
Projected from a reference pathway through KEGG orthologs, so not all of it need apply to this organism.
Only part of this genome's gene assignments is listed here.
Class: Metabolism > Biosynthesis of other secondary metabolites

Monobactams are beta-lactam antibiotics containing a monocyclic beta-lactam nucleus, which is structurally different from penicillin and cephalosporin core structures with another fused ring. This diagram shows biosynthesis of nocardicin A, a naturally occurring monobactam, via the pentapeptide formed by condensation of L-4-hydroxyphenylglycine (L-pHPG), L-arginine and L-serine. Other naturally occurring monobactams are also shown but the biosynthetic pathway is not yet fully characterized. Sulfazecin and other 3-aminomonobactamic acid derivatives are derived from serine or threonine, and tabtoxinine-beta-lactam is a phytotoxin. Aztreonam, a synthetic monobactam originally isolated as SQ 26,180 from Chromobacterium violaceum, is the first clinically used monobactam.

Reactions:
Sulfate => Adenylyl sulfate. ATP + Sulfate <=> Diphosphate + Adenylyl sulfate (R00529, EC 2.7.7.4). Catalysed by sulfate adenylyltransferase: sat (RBJ76_12950).
Pyruvate + L-Aspartate 4-semialdehyde => (2S,4S)-4-Hydroxy-2,3,4,5-tetrahydrodipicolinate. L-Aspartate 4-semialdehyde + Pyruvate <=> (2S,4S)-4-Hydroxy-2,3,4,5-tetrahydrodipicolinate + H2O (R10147, EC 4.3.3.7). Catalysed by 4-hydroxy-tetrahydrodipicolinate synthase: dapA (RBJ76_24795).
(2S,4S)-4-Hydroxy-2,3,4,5-tetrahydrodipicolinate => 2,3,4,5-Tetrahydrodipicolinate. 2,3,4,5-Tetrahydrodipicolinate + NAD+ + H2O <=> (2S,4S)-4-Hydroxy-2,3,4,5-tetrahydrodipicolinate + NADH + H+ (R04198, EC 1.17.1.8). Catalysed by 4-hydroxy-tetrahydrodipicolinate reductase: dapB (RBJ76_28000).
(2S,4S)-4-Hydroxy-2,3,4,5-tetrahydrodipicolinate => 2,3,4,5-Tetrahydrodipicolinate. 2,3,4,5-Tetrahydrodipicolinate + NADP+ + H2O <=> (2S,4S)-4-Hydroxy-2,3,4,5-tetrahydrodipicolinate + NADPH + H+ (R04199, EC 1.17.1.8). Catalysed by 4-hydroxy-tetrahydrodipicolinate reductase: dapB.

Other genes on the map:
RBJ76_24790: aspartate-semialdehyde dehydrogenase [K00133; EC 1.2.1.11]
